ecModel_batch (Yeast-Species-GEMs, ec_Lachancea_fermentati_GEM): Amino sugar and nucleotide sugar metabolism
Organism: Lachancea fermentati
43 reactions and 24 genes.

reaction | equation | compartment | EC | gene rule | PMID
galactokinase | ATP + D-galactose => ADP + alpha-D-galactose 1-phosphate + H+ | cytoplasm | 2.7.1.6 | GAL1 [A0A1G4MKZ1_LACFM] | -
galactose-1-phosphate uridylyltransferase (No1) | alpha-D-galactose 1-phosphate + H+ + UTP + 2.8144e-07 prot_A0A1G4MKZ7 => diphosphate + UDP-D-galactose | cytoplasm | - | GAL7 [A0A1G4MKZ7_LACFM] | -
UDPglucose 4-epimerase (reversible) | UDP-D-galactose => UDP-D-glucose | cytoplasm | 5.1.3.2, 5.1.3.3 | GAL10 [A0A1G4ML49_LACFM] | -
UDPglucose 4-epimerase | UDP-D-glucose => UDP-D-galactose | cytoplasm | 5.1.3.2, 5.1.3.3 | GAL10 [A0A1G4ML49_LACFM] | -
UDPglucose--hexose-1-phosphate uridylyltransferase (reversible) (No1) | D-glucose 1-phosphate + UDP-D-galactose + 2.8144e-07 prot_A0A1G4MKZ7 => alpha-D-galactose 1-phosphate + UDP-D-glucose | cytoplasm | - | GAL7 [A0A1G4MKZ7_LACFM] | -
UDPglucose--hexose-1-phosphate uridylyltransferase (No1) | alpha-D-galactose 1-phosphate + UDP-D-glucose + 2.8144e-07 prot_A0A1G4MKZ7 => D-glucose 1-phosphate + UDP-D-galactose | cytoplasm | - | GAL7 [A0A1G4MKZ7_LACFM] | -
UTP-glucose-1-phosphate uridylyltransferase (No1) | D-glucose 1-phosphate + H+ + UTP + 2.9728e-06 prot_A0A1G4MKQ6 => diphosphate + UDP-D-glucose | cytoplasm | - | UGP1 [A0A1G4MKQ6_LACFM] | -
UTP-glucose-1-phosphate uridylyltransferase (reversible) (No1) | diphosphate + UDP-D-glucose + 4.3745e-05 prot_A0A1G4MKQ6 => D-glucose 1-phosphate + H+ + UTP | cytoplasm | - | UGP1 [A0A1G4MKQ6_LACFM] | -
phosphoglucomutase (reversible) (No1) | D-glucose 1-phosphate + 1.7361 prot_A0A1G4ML24 => D-glucose 6-phosphate | cytoplasm | - | PGM1 [A0A1G4ML24_LACFM] | -
glucose-6-phosphate isomerase (No1) | D-glucose 6-phosphate + 2.7778e-07 prot_A0A1G4MIB5 => D-fructose 6-phosphate | cytoplasm | - | PGI1 [A0A1G4MIB5_LACFM] | -
glutamine-fructose-6-phosphate transaminase | D-fructose 6-phosphate + L-glutamine => alpha-D-glucosamine 6-phosphate + L-glutamate | cytoplasm | 2.6.1.16 | GFA1 [A0A1G4MEY3_LACFM] | -
N-acetylglucosamine-6-phosphate synthase (No1) | acetyl-CoA + alpha-D-glucosamine 6-phosphate + 7.3099e-06 prot_A0A1G4M8E3 => CoA + H+ + N-acetyl-D-glucosamine 6-phosphate | cytoplasm | - | GNA1 [A0A1G4M8E3_LACFM] | -
phosphoacetylglucosamine mutase (No1) | N-acetyl-D-glucosamine 6-phosphate + 9.4482e-05 prot_A0A1G4MCE2 => N-acetyl-alpha-D-glucosamine 1-phosphate | cytoplasm | - | PCM1 [A0A1G4MCE2_LACFM] | -
UDP-N-acetylglucosamine diphosphorylase | H+ + N-acetyl-alpha-D-glucosamine 1-phosphate + UTP => diphosphate + UDP-N-acetyl-alpha-D-glucosamine | cytoplasm | 2.7.7.23 | QRI1 [A0A1G4MDC8_LACFM] | -
chitin synthase | UDP-N-acetyl-alpha-D-glucosamine => chitin + H+ + UDP | cytoplasm | 2.4.1.16 | CHS3 [A0A1G4ML36_LACFM] or CHS2 [YBR038W] or CHS1 [A0A1G4MJI3_LACFM] | -
chitin deacetylase | chitin [cytoplasm] + H2O [cytoplasm] => acetate [cytoplasm] + chitosan [cell envelope] + H+ [cytoplasm] | several | 3.5.1.41 | CDA1 [YLR307W] or CDA2 [A0A1G4MKI3_LACFM] | -
UDP-N-acetylglucosamine diphosphorylase (reversible) | diphosphate + UDP-N-acetyl-alpha-D-glucosamine => H+ + N-acetyl-alpha-D-glucosamine 1-phosphate + UTP | cytoplasm | 2.7.7.23 | QRI1 [A0A1G4MDC8_LACFM] | -
phosphoacetylglucosamine mutase (reversible) (No1) | N-acetyl-alpha-D-glucosamine 1-phosphate + 9.4482e-05 prot_A0A1G4MCE2 => N-acetyl-D-glucosamine 6-phosphate | cytoplasm | - | PCM1 [A0A1G4MCE2_LACFM] | -
N-acetylglucosamine-6-phosphate synthase (reversible) (No1) | CoA + H+ + N-acetyl-D-glucosamine 6-phosphate + 7.3099e-06 prot_A0A1G4M8E3 => acetyl-CoA + alpha-D-glucosamine 6-phosphate | cytoplasm | - | GNA1 [A0A1G4M8E3_LACFM] | -
phosphoglucosamine mutase (reversible) (No1) | alpha-D-glucosamine 6-phosphate + 9.4482e-05 prot_A0A1G4MCE2 => alpha-D-glucosamine 1-phosphate | cytoplasm | - | PCM1 [A0A1G4MCE2_LACFM] | -
phosphoglucosamine mutase (No1) | alpha-D-glucosamine 1-phosphate + 9.4482e-05 prot_A0A1G4MCE2 => alpha-D-glucosamine 6-phosphate | cytoplasm | - | PCM1 [A0A1G4MCE2_LACFM] | -
glucose-6-phosphate isomerase (reversible) (No1) | D-fructose 6-phosphate + 4.2735e-07 prot_A0A1G4MIB5 => D-glucose 6-phosphate | cytoplasm | - | PGI1 [A0A1G4MIB5_LACFM] | -
phosphoglucomutase (No1) | D-glucose 6-phosphate + 2.13101e-05 prot_A0A1G4ML24 => D-glucose 1-phosphate | cytoplasm | - | PGM1 [A0A1G4ML24_LACFM] | -
mannose-6-phosphate isomerase (reversible) (No1) | D-fructose 6-phosphate + 1.9701e-06 prot_A0A1G4MHU5 => D-mannose 6-phosphate | cytoplasm | - | PMI40 [A0A1G4MHU5_LACFM] | -
mannose-6-phosphate isomerase (No1) | D-mannose 6-phosphate + 1.3889e-05 prot_A0A1G4MHU5 => D-fructose 6-phosphate | cytoplasm | - | PMI40 [A0A1G4MHU5_LACFM] | -
phosphomannomutase (reversible) (No1) | D-mannose 6-phosphate + 2.775e-05 prot_A0A1G4M7C9 => D-mannose 1-phosphate | cytoplasm | - | SEC53 [A0A1G4M7C9_LACFM] | -
mannose-1-phosphate guanylyltransferase | D-mannose 1-phosphate + GTP + H+ => diphosphate + GDP-alpha-D-mannose | cytoplasm | 2.7.7.13 | PSA1 [A0A1G4MDD7_LACFM] | -
phosphomannomutase (No1) | D-mannose 1-phosphate + 6.3131e-05 prot_A0A1G4M7C9 => D-mannose 6-phosphate | cytoplasm | - | SEC53 [A0A1G4M7C9_LACFM] | -
hexokinase (D-fructose:ATP) (arm) | ATP + D-fructose => pmet_r_0533 | cytoplasm | - | YLR446W [A0A1G4M6F6_LACFM] or HXK1 [YFR053C] or HXK2 [A0A1G4MGK5_LACFM] | -
hexokinase (D-fructose:ATP) (No1) | pmet_r_0533 + 4.9781e-06 prot_A0A1G4M6F6 => ADP + D-fructose 6-phosphate + H+ | cytoplasm | - | YLR446W [A0A1G4M6F6_LACFM] | -
hexokinase (D-fructose:ATP) (No2) | pmet_r_0533 + 4.9781e-06 prot_A0A1G4MGK5 => ADP + D-fructose 6-phosphate + H+ | cytoplasm | - | HXK2 [A0A1G4MGK5_LACFM] | -
hexokinase (D-glucose:ATP) (arm) | ATP + D-glucose => pmet_r_0534 | cytoplasm | - | YLR446W [A0A1G4M6F6_LACFM] or GLK1 [YCL040W] or HXK1 [YFR053C] or HXK2 [A0A1G4MGK5_LACFM] | -
hexokinase (D-glucose:ATP) (No1) | 4.9781e-06 prot_A0A1G4M6F6 + pmet_r_0534 => ADP + D-glucose 6-phosphate + H+ | cytoplasm | - | YLR446W [A0A1G4M6F6_LACFM] | -
hexokinase (D-glucose:ATP) (No2) | 4.9781e-06 prot_A0A1G4MGK5 + pmet_r_0534 => ADP + D-glucose 6-phosphate + H+ | cytoplasm | - | - | -
hexokinase (D-mannose:ATP) (arm) | ATP + D-mannose => pmet_r_0535 | cytoplasm | - | YLR446W [A0A1G4M6F6_LACFM] or HXK1 [YFR053C] or HXK2 [A0A1G4MGK5_LACFM] | -
hexokinase (D-mannose:ATP) (No1) | 4.9781e-06 prot_A0A1G4M6F6 + pmet_r_0535 => ADP + D-mannose 6-phosphate + H+ | cytoplasm | - | YLR446W [A0A1G4M6F6_LACFM] | -
hexokinase (D-mannose:ATP) (No2) | 4.9781e-06 prot_A0A1G4MGK5 + pmet_r_0535 => ADP + D-mannose 6-phosphate + H+ | cytoplasm | - | HXK2 [A0A1G4MGK5_LACFM] | -
phosphopentomutase (arm) | alpha-D-ribose 1-phosphate(2-) => pmet_r_0907 | cytoplasm | - | PGM1 [A0A1G4ML24_LACFM] or PGM2 [YMR105C] or PRM15 [A0A1G4MHQ5_LACFM] | -
phosphopentomutase (No1) | 1.7361 prot_A0A1G4ML24 + pmet_r_0907 => ribose-5-phosphate | cytoplasm | - | PGM1 [A0A1G4ML24_LACFM] | -
phosphopentomutase (reversible) (arm) | ribose-5-phosphate => pmet_r_0907_REV | cytoplasm | - | PGM1 [A0A1G4ML24_LACFM] or PGM2 [YMR105C] or PRM15 [A0A1G4MHQ5_LACFM] | -
phosphopentomutase (reversible) (No1) | 1.7361 prot_A0A1G4ML24 + pmet_r_0907_REV => alpha-D-ribose 1-phosphate(2-) | cytoplasm | - | PGM1 [A0A1G4ML24_LACFM] | -
phosphopentomutase (reversible) (No2) | 1.7361 prot_A0A1G4MHQ5 + pmet_r_0907_REV => alpha-D-ribose 1-phosphate(2-) | cytoplasm | - | PRM15 [A0A1G4MHQ5_LACFM] | -
phosphopentomutase (No2) | pmet_r_0907 + 1.7361 prot_A0A1G4MHQ5 => ribose-5-phosphate | cytoplasm | - | PRM15 [A0A1G4MHQ5_LACFM] | -